MapMan bin: RNA processing > mRNA silencing > miRNA pathway > RNA-induced silencing complex (RISC) assembly and export > miRNA recruiting factor (AGO1/AGO10)
Species: Solanum lycopersicum
Database: MapMan bin assignment (MapMan store resource 539)
Identifier: 16.5.2.2.1
Parent bin: RNA processing > mRNA silencing > miRNA pathway > RNA-induced silencing complex (RISC) assembly and export

Genes assigned to this bin (4):
AGO10 LOC101247032 LOC101259671 Solyc03g098280
